# L484_016040 targets

Organism: Morus notabilis
Source: PlantRegMap
Method: promoter scan with the factor's binding motif, no further support

Genes with the motif in their promoter (390):
L484_013540 L484_007852 L484_004913 L484_005138 L484_011906 L484_011600 L484_022735 L484_001667 L484_020629 L484_018433 L484_024103 L484_005251 L484_002257 L484_016311 L484_014765 L484_017216 L484_011188 L484_023892 L484_016624 L484_017412 L484_021517 L484_006746 L484_023538 ADP-ribosylation L484_002386
L484_025257 L484_026952 L484_015016 L484_023684 L484_010417 L484_002038 L484_005578 L484_016389 L484_003731 L484_010634 L484_020205 L484_022925 L484_012258 L484_025813 L484_016245 L484_021888 L484_025056 L484_015301 L484_019908 L484_025279 L484_012095 L484_019404 L484_024166 L484_021040 L484_017112
L484_024831 L484_016189 L484_002275 L484_024305 L484_005584 L484_011778 L484_014502 L484_016151 L484_022423 L484_015373 L484_004169 L484_023468 F-box-like/WD L484_017080 L484_014379 L484_024516 L484_002227 L484_003645 L484_024956 L484_000909 L484_008539 L484_027035 L484_008918 L484_003429 L484_012486
L484_027944 L484_020235 L484_010945 L484_020039 L484_015983 L484_003663 L484_017620 L484_005285 L484_020596 L484_025077 L484_003412 L484_027531 L484_018544 L484_003803 L484_010875 L484_015021 L484_017037 L484_012739 L484_013660 L484_003793 L484_007328 L484_016340 L484_006427 L484_005556 L484_011759
L484_021618 L484_003690 L484_022470 L484_002703 L484_027817 L484_007408 L484_020296 L484_011870 L484_008364 L484_004904 L484_019748 L484_024994 L484_026568 L484_021635 L484_004887 L484_023847 L484_002656 L484_026660 L484_021555 L484_004095 L484_012297 L484_007697 Protein L484_016825 L484_018507
L484_013219 L484_018856 L484_004306 L484_016627 L484_018881 L484_005364 L484_000513 L484_006273 L484_007400 L484_003826 L484_022684 L484_018719 L484_007694 L484_021446 L484_020684 L484_024163 L484_009318 L484_002680 L484_025019 L484_004227 L484_006982 L484_017499 L484_004930 L484_005267 L484_014280
L484_007281 L484_018508 L484_001218 L484_010154 L484_007387 L484_001712 L484_009251 L484_014971 L484_019045 L484_027010 L484_000158 L484_000094 L484_013388 L484_019503 L484_004647 L484_010056 L484_004488 L484_013686 L484_013829 Bifunctional L484_022881 L484_014194 L484_001789 L484_006510 L484_026987
L484_015213 L484_016646 L484_010368 L484_016897 L484_013467 L484_018012 L484_016453 L484_026044 L484_006578 L484_011182 L484_014932 L484_001215 L484_021190 L484_027927 L484_000129 L484_027907 L484_000739 L484_001819 L484_018108 L484_026542 L484_017295 L484_009789 L484_016106 L484_015879 L484_011639
L484_004646 L484_002527 L484_027945 L484_022552 L484_019087 L484_025191 L484_004173 L484_024267 L484_024219 L484_008960 L484_005113 L484_018246 L484_021465 L484_024041 L484_000155 L484_017684 L484_003742 L484_013462 L484_006757 L484_026988 L484_015008 L484_018335 L484_006237 L484_027241 L484_022600
L484_018310 L484_027632 L484_018035 L484_000599 L484_011625 L484_010066 L484_011425 L484_018367 L484_022823 L484_023817 L484_021284 L484_013692 L484_011244 L484_007590 L484_007801 L484_022515 L484_013365 L484_012259 L484_017111 L484_015316 L484_018239 L484_024923 L484_024718 L484_021705 L484_014144
L484_006641 L484_022448 L484_020699 L484_027382 L484_019333 L484_014032 L484_005367 L484_005291 L484_018978 L484_005874 L484_026259 L484_005182 L484_020153 L484_026467 L484_011341 L484_006801 L484_001843 L484_014385 L484_014548 L484_007420 L484_003997 L484_000554 L484_016625 L484_025473 L484_001697
L484_014825 L484_005183 L484_021315 L484_026145 L484_005502 L484_025921 L484_020451 L484_014993 L484_018904 L484_004266 L484_015650 L484_007457 L484_002048 L484_011051 L484_010806 L484_015617 L484_027975 L484_024608 L484_025370 L484_022195 Putative L484_013099 L484_020447 L484_015077 L484_012652
L484_027997 L484_014024 L484_018282 L484_025276 L484_005290 L484_006808 L484_012423 L484_009753 L484_020037 L484_004527 L484_001324 L484_016021 L484_020349 L484_020236 L484_009294 L484_026996 L484_007121 L484_003238 L484_020308 L484_006023 L484_021636 L484_006200 L484_005962 L484_016244 L484_018861
L484_002303 L484_005207 L484_006461 L484_003274 L484_000762 L484_011175 L484_026746 L484_015024 L484_016602 L484_002156 L484_013939 L484_026640 L484_022807 L484_006248 L484_014312 L484_027900 L484_025505 L484_007184 L484_026968 L484_005776 L484_008734 L484_014292 L484_008468 L484_020483 L484_005860
L484_001273 L484_026070 L484_027898 L484_005249 L484_002906 L484_001462 L484_020280 L484_000907 L484_004585 L484_011517 L484_000287 L484_001216 L484_011358 L484_003004 L484_002948 L484_027103 L484_014553 L484_023354 L484_009199 L484_008162 L484_011482 L484_006943 L484_016590 L484_012068 L484_020798
L484_006797 L484_027664 L484_010558 L484_026188 L484_022045 L484_013190 L484_016461 L484_025745 L484_018325 L484_009324 L484_012825 L484_020909 L484_000959 L484_000744 L484_026692
